Coenzyme A biosynthesis in Deinococcus reticulitermitis

Class: Cofactor biosynthesis. Proteins placed by automatic annotation (unreviewed entries).

Sub-pathway: CoA from (R)-pantothenate
Step 1 of 5: pantothenate kinase (EC 2.7.1.33). Genes: coaX (SAMN04488058_1203, A0A1H7BX76)
  (R)-pantothenate + ATP = (R)-4'-phosphopantothenate + ADP + H(+) [RHEA:16373]
Step 3 of 5: phosphopantothenoylcysteine decarboxylase (EC 4.1.1.36); phosphopantothenate--cysteine ligase (CTP) (EC 6.3.2.5). Genes: coaBC (SAMN04488058_104148, A0A1H6WQZ8)
  N-[(R)-4-phosphopantothenoyl]-L-cysteine + H(+) = (R)-4'-phosphopantetheine + CO2 [RHEA:16793]
  (R)-4'-phosphopantothenate + L-cysteine + CTP = N-[(R)-4-phosphopantothenoyl]-L-cysteine + CMP + diphosphate + H(+) [RHEA:19397]
Step 4 of 5: pantetheine-phosphate adenylyltransferase (EC 2.7.7.3). Genes: coaD (SAMN04488058_12010, A0A1H7C397)
  (R)-4'-phosphopantetheine + ATP + H(+) = 3'-dephospho-CoA + diphosphate [RHEA:19801]
Step 5 of 5: dephospho-CoA kinase (EC 2.7.1.24). Genes: coaE (SAMN04488058_101377, A0A1H6SPP8)
  3'-dephospho-CoA + ATP = ADP + CoA + H(+) [RHEA:18245]
